Selenocysteinyl-tRNA(Sec) biosynthesis in Cellulomonas gilvus ATCC 13127

Class: Aminoacyl-tRNA biosynthesis. Proteins placed by automatic annotation (unreviewed entries).

Sub-pathway: L-seryl-tRNA(Sec) from L-serine and tRNA(Sec)
Step 1 of 1: serine--tRNA ligase (EC 6.1.1.11). Genes: serS (Celgi_0178, F8A3E2)
  tRNA(Ser) + L-serine + ATP = L-seryl-tRNA(Ser) + AMP + diphosphate + H(+) [RHEA:12292]
  tRNA(Sec) + L-serine + ATP = L-seryl-tRNA(Sec) + AMP + diphosphate + H(+) [RHEA:42580]
